# Bacterial chemotaxis - Pseudomonas thivervalensis
KEGG pathway pthv02030
Organism: Pseudomonas thivervalensis (Prokaryotes > Bacteria > other Gammaproteobacteria > Pseudomonas)
The steps and any description are KEGG's general ones. This genome's genes are matched to them by orthology.
Only part of this genome's gene assignments is listed here.
Class: Cellular Processes > Cell motility

[Interactions and regulation (reference wiring, genes placed by orthology)]
* CE140_01700 [cheD] activates CE140_21105 [mcp]/CE140_23760 [mcp].
* CE140_01705 [cheR]/CE140_08485 [cheR] activates and inhibits CE140_21105 [mcp]/CE140_23760 [mcp] by methylation.
* CE140_01695 [cheB]/CE140_11870 [cheB] activates and inhibits CE140_21105 [mcp]/CE140_23760 [mcp] by demethylation.
* The complex of fliN + CE140_11985 [fliG] acts indirectly on motC/motA.
* Dipeptide activates CE140_27680 [dppA].

[Genes]
* CE140_01705: SAM-dependent methyltransferase [K00575; EC 2.1.1.80]
* CE140_08485: SAM-dependent methyltransferase [K00575; EC 2.1.1.80]
* CE140_11985: flagellar motor switch protein FliG [K02410]
* fliN (CE140_11935): flagellar motor switch protein FliN [K02417]
* motC (CE140_11865): chemotaxis protein MotA [K02556]
* motA (CE140_16915): chemotaxis protein MotA [K02556]
* CE140_21105: methyl-accepting chemotaxis protein [K03406]
* CE140_23760: methyl-accepting chemotaxis protein [K03406]
* CE140_01700: chemotaxis protein CheD [K03411; EC 3.5.1.44]
* CE140_01695: chemotaxis response regulator protein-glutamate methylesterase [K03412; EC 3.1.1.61, 3.5.1.44]
* CE140_11870: chemotaxis response regulator protein-glutamate methylesterase [K03412; EC 3.1.1.61, 3.5.1.44]
* CE140_27680: ABC transporter substrate-binding protein [K12368]
